Base excision repair - Limosilactobacillus gastricus
KEGG pathway lgas03410
Organism: Limosilactobacillus gastricus (Prokaryotes > Bacteria > Bacilli > Limosilactobacillus)
Genes are placed on KEGG's reference pathway by orthology. The organism may not use every step.
Class: Genetic Information Processing > Replication and repair

Genes
* LG045_01690: uracil-DNA glycosylase [K03648; EC 3.2.2.27]
* LG045_09180: DNA-3-methyladenine glycosylase [K03652; EC 3.2.2.21]
* mutM (LG045_05970): DNA-formamidopyrimidine glycosylase [K10563; EC 3.2.2.23, 4.2.99.18]
* LG045_08165: DNA-3-methyladenine glycosylase I [K01246; EC 3.2.2.20]
* LG045_09485: DNA-3-methyladenine glycosylase I [K01246; EC 3.2.2.20]
* LG045_01105: uracil-DNA glycosylase [K21929; EC 3.2.2.27]
* xth (LG045_00805): exodeoxyribonuclease III [K01142; EC 3.1.11.2]
* polA (LG045_05975): DNA polymerase I [K02335; EC 2.7.7.7]
* recJ (LG045_06370): single-stranded-DNA-specific exonuclease RecJ [K07462; EC 3.1.-.-]
* ligA (LG045_02265): NAD-dependent DNA ligase LigA [K01972; EC 6.5.1.2]
